Reactions with no subsystem in Lachancea thermotolerans (part 6 of 20)
Subsystem of ecModel (Yeast-Species-GEMs, ec_Lachancea_thermotolerans_GEM), a genome-scale metabolic model of Lachancea thermotolerans. It holds 3504 reactions and 642 genes.

805. 4-aminobutyrate transport (r_1101)
   gamma-aminobutyrate [extracellular] + H+ [extracellular] → gamma-aminobutyrate [cytoplasm] + H+ [cytoplasm]
   Genes: C5DH40_LACTC or C5DMQ2_LACTC or C5DKE6_LACTC or C5DMQ2_LACTC

806. 5-aminolevulinate transport (r_1102)
   5-aminolevulinate [extracellular] + H+ [extracellular] → 5-aminolevulinate [cytoplasm] + H+ [cytoplasm]
   Genes: C5DH40_LACTC or C5DMQ2_LACTC or C5DMQ2_LACTC

807. 5-aminolevulinate transport (r_1622)
   5-aminolevulinate [cytoplasm] → 5-aminolevulinate [mitochondrion]

808. 5-aminolevulinate transport (reversible) (r_1622_REV)
   5-aminolevulinate [mitochondrion] → 5-aminolevulinate [cytoplasm]

809. adenine transport (r_1108)
   adenine [extracellular] + H+ [extracellular] → adenine [cytoplasm] + H+ [cytoplasm]
   Genes: C5DBP4_LACTC or C5DFV8_LACTC or C5DHR9_LACTC

810. adenine transport (r_1640)
   adenine [cytoplasm] → adenine [mitochondrion]

811. adenine transport (reversible) (r_1640_REV)
   adenine [mitochondrion] → adenine [cytoplasm]

812. adenosine transport (r_1109)
   adenosine [extracellular] + H+ [extracellular] → adenosine [cytoplasm] + H+ [cytoplasm]
   Genes: C5DG44_LACTC

813. ADP/ATP transporter (r_1110)
   ADP [cytoplasm] + ATP [mitochondrion] → ADP [mitochondrion] + ATP [cytoplasm]
   Genes: C5DIR0_LACTC

814. ADP/ATP transporter (r_1111)
   ADP [peroxisome] + ATP [cytoplasm] + H+ [peroxisome] → ADP [cytoplasm] + ATP [peroxisome] + H+ [cytoplasm]
   Genes: C5DJ75_LACTC

815. allantoate uniport (r_1113)
   allantoate [extracellular] → allantoate [cytoplasm]
   Genes: C5DJ04_LACTC or C5DDD5_LACTC or C5DFI5_LACTC

816. allantoin uniport (r_1114)
   allantoin [extracellular] → allantoin [cytoplasm]
   Genes: C5DLT8_LACTC or C5DFC1_LACTC

817. ammonia transport (r_1115)
   ammonium [extracellular] → ammonium [cytoplasm]
   Genes: C5DJC4_LACTC or C5DJ87_LACTC or C5DCW5_LACTC

818. AMP/ATP transporter (r_1116)
   AMP [peroxisome] + ATP [cytoplasm] + H+ [peroxisome] → AMP [cytoplasm] + ATP [peroxisome] + H+ [cytoplasm]
   Genes: C5DJ75_LACTC

819. biotin uptake (r_1119)
   biotin [extracellular] + H+ [extracellular] → biotin [cytoplasm] + H+ [cytoplasm]
   Genes: C5DFA1_LACTC or C5E276_LACTC

820. coenzyme A transport (r_1129)
   CoA [cytoplasm] → CoA [mitochondrion]
   Genes: C5DGN0_LACTC

821. cytidine transport (r_1132)
   cytidine [extracellular] + H+ [extracellular] → cytidine [cytoplasm] + H+ [cytoplasm]
   Genes: C5DG44_LACTC

822. cytosine transport (r_1133)
   cytosine [extracellular] + H+ [extracellular] → cytosine [cytoplasm] + H+ [cytoplasm]
   Genes: C5DBP4_LACTC or C5DFV8_LACTC or C5DHR9_LACTC

823. fadH2 transport (r_1151)
   FADH2 [mitochondrion] → FADH2 [cytoplasm]
   Genes: C5DMH6_LACTC

824. glutathione transport (r_1167)
   glutathione [extracellular] → glutathione [cytoplasm]
   Genes: C5DGN5_LACTC or C5DH56_LACTC

825. reduced glutathione via ABC system (r_0964)
   ATP [cytoplasm] + glutathione [cytoplasm] + H2O [cytoplasm] → ADP [cytoplasm] + glutathione [vacuole] + H+ [cytoplasm] + phosphate [cytoplasm]
   Genes: C5DMY7_LACTC or C5E3S9_LACTC or C5DEH3_LACTC or C5DC66_LACTC or C5DDB0_LACTC

826. glutathione transport (reversible) (r_1168_REV)
   glutathione [vacuole] → glutathione [cytoplasm]
   Genes: C5DMY7_LACTC or C5E3S9_LACTC or C5DEH3_LACTC or C5DC66_LACTC or C5DDB0_LACTC

827. glutathione transport (r_1168)
   glutathione [cytoplasm] → glutathione [vacuole]
   Genes: C5DMY7_LACTC or C5E3S9_LACTC or C5DEH3_LACTC or C5DC66_LACTC or C5DDB0_LACTC

828. (5-glutamyl)-peptide:amino-acid 5-glutamyltransferase (r_4171), EC 3.4.-.-
   glutathione + H2O → L-cysteinylglycine + L-glutamate  (cytoplasm)
   Genes: C5E377_LACTC and C5DD08_LACTC
   Note: NOTES: added after new annotation (PR #142)

829. glutathione:dehydroascorbate oxidoreductase (r_4208), EC 2.5.1.18, 1.8.5.1
   2 glutathione + dehydroascorbate → glutathione disulfide + ascorbate  (cytoplasm)
   Genes: C5DJM4_LACTC
   Note: NOTES: added after new annotation (PR #142)

830. glutathione:dehydroascorbate oxidoreductase (reversible) (r_4208_REV), EC 2.5.1.18, 1.8.5.1
   glutathione disulfide + ascorbate → 2 glutathione + dehydroascorbate  (cytoplasm)
   Genes: C5DJM4_LACTC
   Note: NOTES: added after new annotation (PR #142)

831. glutathione transport (r_4618)
   glutathione [cytoplasm] → glutathione [endoplasmic reticulum]
   Note: NOTES: added after Gapfilling (PR #185); MNXR100449

832. Glutathione S-transferase 1 (EC 2.5.1.18) (GST-I) (r_4199)
   RX + glutathione → HX + R-S-glutathione  (endoplasmic reticulum)
   Genes: C5DJ12_LACTC
   Note: NOTES: added after new annotation (PR #142)

833. Glutathione S-transferase 1 (EC 2.5.1.18) (GST-I) (reversible) (r_4199_REV)
   HX + R-S-glutathione → RX + glutathione  (endoplasmic reticulum)
   Genes: C5DJ12_LACTC
   Note: NOTES: added after new annotation (PR #142)

834. glutathione transport (reversible) (r_4618_REV)
   glutathione [endoplasmic reticulum] → glutathione [cytoplasm]
   Note: NOTES: added after Gapfilling (PR #185); MNXR100449

835. Glutathione-specific gamma-glutamylcyclotransferase (Gamma-GCG) (EC 4.3.2.-) (No1) (r_4188No1)
   glutathione + 1.1111e-07 prot_C5DN66 → L-cysteinylglycine + 5-oxo-L-proline  (cytoplasm)
   Genes: C5DN66_LACTC

836. 5-oxo-L-proline amidohydrolase (ATP-hydrolysing) (r_4205), EC 3.5.2.9
   ATP + 2 H2O + 5-oxo-L-proline → ADP + H+ + L-glutamate + phosphate  (cytoplasm)
   Genes: C5DH12_LACTC or C5DH12_LACTC
   Note: NOTES: added after new annotation (PR #142)

837. Glutathione S-transferase 1 (EC 2.5.1.18) (GST-I) (arm) (arm_r_4200)
   glutathione + RX → pmet_r_4200  (cytoplasm)
   Genes: C5DIP3_LACTC or C5DJM4_LACTC

838. Glutathione S-transferase 1 (EC 2.5.1.18) (GST-I) (No1) (r_4200No1)
   3.6075e-05 prot_C5DIP3 + pmet_r_4200 → HX + R-S-glutathione  (cytoplasm)
   Genes: C5DIP3_LACTC

839. Glutathione S-transferase 1 (EC 2.5.1.18) (GST-I) (reversible) (arm) (arm_r_4200_REV)
   HX + R-S-glutathione → pmet_r_4200_REV  (cytoplasm)
   Genes: C5DIP3_LACTC or C5DJM4_LACTC

840. Glutathione S-transferase 1 (EC 2.5.1.18) (GST-I) (reversible) (No1) (r_4200_REVNo1)
   3.6075e-05 prot_C5DIP3 + pmet_r_4200_REV → glutathione + RX  (cytoplasm)
   Genes: C5DIP3_LACTC

841. Glutathione S-transferase 1 (EC 2.5.1.18) (GST-I) (reversible) (No2) (r_4200_REVNo2)
   3.6075e-05 prot_C5DJM4 + pmet_r_4200_REV → glutathione + RX  (cytoplasm)
   Genes: C5DJM4_LACTC

842. Glutathione S-transferase 1 (EC 2.5.1.18) (GST-I) (No2) (r_4200No2)
   pmet_r_4200 + 3.6075e-05 prot_C5DJM4 → HX + R-S-glutathione  (cytoplasm)
   Genes: C5DJM4_LACTC

843. GTP/GDP translocase (r_1175)
   GDP [mitochondrion] + GTP [cytoplasm] + H+ [cytoplasm] → GDP [cytoplasm] + GTP [mitochondrion] + H+ [mitochondrion]
   Genes: C5DI77_LACTC

844. inositol transport (r_1177)
   H+ [extracellular] + myo-inositol [extracellular] → H+ [cytoplasm] + myo-inositol [cytoplasm]
   Genes: C5DEH9_LACTC

845. myo-inositol transport, cytoplasm-ER membrane (r_3546)
   myo-inositol [cytoplasm] → myo-inositol [endoplasmic reticulum membrane]

846. myo-inositol transport, cytoplasm-ER membrane (reversible) (r_3546_REV)
   myo-inositol [endoplasmic reticulum membrane] → myo-inositol [cytoplasm]

847. myo-Inositol:oxygen oxidoreductase (r_4801), EC 1.13.99.1
   myo-inositol + oxygen → H+ + H2O + D-glucuronate  (cytoplasm)
   Genes: C5DHU7_LACTC

848. iron (II) transport (r_1178)
   iron(2+) [extracellular] → iron(2+) [cytoplasm]
   Genes: C5E3H2_LACTC or C5DCM7_LACTC

849. L-cystine transport (r_1193)
   H+ [vacuole] + L-cystine [vacuole] → H+ [cytoplasm] + L-cystine [cytoplasm]
   Genes: C5DC08_LACTC

850. L-lactate transport (r_1207)
   (S)-lactate [extracellular] + H+ [extracellular] → (S)-lactate [cytoplasm] + H+ [cytoplasm]
   Genes: C5DLN1_LACTC

851. N,N'-diformyldityrosine transport (r_1228)
   N,N'-diformyldityrosine [cytoplasm] → N,N'-diformyldityrosine [extracellular]
   Genes: C5DIK4_LACTC

852. NAD transport (r_1229)
   NAD [cytoplasm] → NAD [mitochondrion]
   Genes: C5DJ21_LACTC

853. NAD transport (r_1230)
   dAMP [mitochondrion] + NAD [cytoplasm] → dAMP [cytoplasm] + NAD [mitochondrion]
   Genes: C5DJ21_LACTC

854. NAD transport (r_1231)
   AMP [mitochondrion] + NAD [cytoplasm] → AMP [cytoplasm] + NAD [mitochondrion]
   Genes: C5DJ21_LACTC

855. NAD transport (r_1232)
   dGMP [mitochondrion] + NAD [cytoplasm] → dGMP [cytoplasm] + NAD [mitochondrion]
   Genes: C5DJ21_LACTC

856. ornithine transport (r_1237)
   H+ [cytoplasm] + ornithine [mitochondrion] → H+ [mitochondrion] + ornithine [cytoplasm]
   Genes: C5DJC8_LACTC

857. orntithine transport (reversible) (r_1238_REV)
   H+ [cytoplasm] + ornithine [cytoplasm] → H+ [extracellular] + ornithine [extracellular]
   Genes: C5DK78_LACTC or C5DK42_LACTC or C5DK77_LACTC or C5DEC4_LACTC or C5DE01_LACTC or C5DCD1_LACTC or C5DIW4_LACTC or C5DK41_LACTC or C5E3G7_LACTC or Lachancea_thermotolerans@Seq_4646

858. orntithine transport (r_1238)
   H+ [extracellular] + ornithine [extracellular] → H+ [cytoplasm] + ornithine [cytoplasm]
   Genes: C5DK78_LACTC or C5DK42_LACTC or C5DK77_LACTC or C5DEC4_LACTC or C5DE01_LACTC or C5DCD1_LACTC or C5DIW4_LACTC or C5DK41_LACTC or C5E3G7_LACTC or Lachancea_thermotolerans@Seq_4646

859. phosphate transport (r_1244)
   H+ [extracellular] + phosphate [extracellular] → H+ [cytoplasm] + phosphate [cytoplasm]
   Genes: C5DKR5_LACTC or C5DH03_LACTC or C5DH03_LACTC or C5DBW9_LACTC or C5DKD0_LACTC

860. phosphate transport (r_1245)
   H+ [cytoplasm] + phosphate [cytoplasm] → H+ [mitochondrion] + phosphate [mitochondrion]
   Genes: C5DBN4_LACTC or C5DC80_LACTC

861. S-adenosyl-L-methionine transport (r_1255)
   H+ [extracellular] + S-adenosyl-L-methionine [extracellular] → H+ [cytoplasm] + S-adenosyl-L-methionine [cytoplasm]
   Genes: C5DK42_LACTC or C5DEC4_LACTC or C5DE01_LACTC or C5DCD1_LACTC or C5DIW4_LACTC or C5DK41_LACTC or C5E3G7_LACTC or Lachancea_thermotolerans@Seq_4646

862. S-methylmethionine permease (r_1257)
   H+ [extracellular] + S-methyl-L-methionine [extracellular] → H+ [cytoplasm] + S-methyl-L-methionine [cytoplasm]
   Genes: C5DK42_LACTC or C5DEC4_LACTC or C5DE01_LACTC or C5DCD1_LACTC or C5DIW4_LACTC or C5DK41_LACTC or C5E3G7_LACTC or Lachancea_thermotolerans@Seq_4646

863. sodium proton antiporter (r_1258)
   H+ [extracellular] + sodium [cytoplasm] → H+ [cytoplasm] + sodium [extracellular]
   Genes: C5DLZ9_LACTC or C5DMU7_LACTC

864. sulfate uniport (r_1266)
   sulphate [extracellular] → sulphate [cytoplasm]
   Genes: C5DN20_LACTC

865. thiamine transport (r_1270)
   H+ [extracellular] + thiamine [extracellular] → H+ [cytoplasm] + thiamine [cytoplasm]
   Genes: C5E3T9_LACTC or C5DKW9_LACTC

866. UDPgalactose transport (r_1271)
   UDP-D-galactose [cytoplasm] → UDP-D-galactose [Golgi]
   Genes: C5E282_LACTC

867. uracil transport (r_1272)
   H+ [extracellular] + uracil [extracellular] → H+ [cytoplasm] + uracil [cytoplasm]
   Genes: C5DLT8_LACTC or C5DFC1_LACTC

868. uridine transport (r_1274)
   H+ [extracellular] + uridine [extracellular] → H+ [cytoplasm] + uridine [cytoplasm]
   Genes: C5DLT8_LACTC or C5DFC1_LACTC

869. UTP transport (r_1275)
   FMN [mitochondrion] + H+ [cytoplasm] + UMP [mitochondrion] + UTP [cytoplasm] → FMN [cytoplasm] + H+ [mitochondrion] + UMP [cytoplasm] + UTP [mitochondrion]
   Genes: C5DII5_LACTC

870. UTP/UMP antiport (r_1276)
   2 H+ [cytoplasm] + UMP [mitochondrion] + UTP [cytoplasm] → 2 H+ [mitochondrion] + UMP [cytoplasm] + UTP [mitochondrion]
   Genes: C5DII5_LACTC

871. 4-amino-5-hydroxymethyl-2-methylpyrimidine synthetase (r_1603)
   5'-phosphoribosyl-5-aminoimidazole + 2 H+ → 4-amino-5-hydroxymethyl-2-methylpyrimidine + glycolaldehyde + phosphate  (cytoplasm)
   Genes: C5DCF2_LACTC

872. acetylcarnitine transport (r_1638)
   O-acetylcarnitine [peroxisome] → O-acetylcarnitine [cytoplasm]

873. carnithine-acetylcarnithine carrier (r_1120)
   (R)-carnitine [mitochondrion] + O-acetylcarnitine [cytoplasm] → (R)-carnitine [cytoplasm] + O-acetylcarnitine [mitochondrion]
   Genes: C5DMD3_LACTC

874. carnitine transport (r_1673)
   (R)-carnitine [cytoplasm] → (R)-carnitine [peroxisome]

875. carnitine-acetylcarnitine carrier (r_1674)
   (R)-carnitine [cytoplasm] + O-acetylcarnitine [peroxisome] → (R)-carnitine [peroxisome] + O-acetylcarnitine [cytoplasm]

876. O-acetylcarnintine transport into mitochondria (r_1976)
   O-acetylcarnitine [cytoplasm] → O-acetylcarnitine [mitochondrion]
   Genes: C5DMD3_LACTC

877. L-carnitine transport (reversible) (r_1191_REV)
   (R)-carnitine [cytoplasm] → (R)-carnitine [extracellular]
   Genes: C5DLA1_LACTC

878. L-carnitine transport (r_1191)
   (R)-carnitine [extracellular] → (R)-carnitine [cytoplasm]
   Genes: C5DLA1_LACTC

879. ADP transport (r_1644)
   ADP [cytoplasm] → ADP [nucleus]

880. ADP transport (r_1645)
   ADP [cytoplasm] → ADP [endoplasmic reticulum]

881. AMP transport (r_1656)
   AMP [nucleus] → AMP [cytoplasm]

882. ATP diffusion (r_1660)
   ATP [cytoplasm] → ATP [nucleus]

883. ATP transport (r_1661)
   ATP [cytoplasm] → ATP [endoplasmic reticulum]

884. bicarbonate formation (r_1664)
   CO2 + H2O → bicarbonate + H+  (mitochondrion)

885. bicarbonate formation (reversible) (r_1664_REV)
   bicarbonate + H+ → CO2 + H2O  (mitochondrion)

886. bicarbonate formation (r_1665)
   CO2 + H2O → bicarbonate + H+  (nucleus)

887. bicarbonate formation (reversible) (r_1665_REV)
   bicarbonate + H+ → CO2 + H2O  (nucleus)

888. bicarbonate transport (reversible) (r_1669_REV)
   bicarbonate [nucleus] → bicarbonate [cytoplasm]

889. bicarbonate transport (r_1669)
   bicarbonate [cytoplasm] → bicarbonate [nucleus]

890. ATP:L-threonyl,bicarbonate adenylyltransferase (No1) (r_4247No1)
   ATP + bicarbonate + L-threonine + 1.3617e-06 prot_C5DNH7 → diphosphate + H2O + L-Threonylcarbamoyladenylate  (cytoplasm)
   Genes: C5DNH7_LACTC

891. bicarbonate formation (reversible) (No1) (r_1667_REVNo1)
   bicarbonate + H+ + 1.382e-10 prot_C5DMM5 → CO2 + H2O  (cytoplasm)
   Genes: C5DMM5_LACTC

892. bicarbonate formation (r_1668)
   CO2 + H2O → bicarbonate + H+  (extracellular)

893. bicarbonate formation (reversible) (r_1668_REV)
   bicarbonate + H+ → CO2 + H2O  (extracellular)

894. chorismate pyruvate lyase (r_1685)
   chorismate → 4-hydroxybenzoate + pyruvate  (cytoplasm)

895. CMP nucleosidase (r_1690)
   CMP + H2O → cytosine + ribose-5-phosphate  (cytoplasm)

896. CO2 transport (r_1691)
   CO2 [cytoplasm] → CO2 [endoplasmic reticulum]

897. CO2 transport (r_1694)
   CO2 [nucleus] → CO2 [cytoplasm]

898. CO2 transport (r_1695)
   CO2 [cytoplasm] → CO2 [peroxisome]

899. CO2 transport (r_1696)
   CO2 [cytoplasm] → CO2 [mitochondrion]

900. CO2 transport (r_1697)
   CO2 [cytoplasm] → CO2 [extracellular]

901. coenzyme A transport (r_1698)
   CoA [cytoplasm] → CoA [endoplasmic reticulum]

902. coenzyme A transport (r_1699)
   CoA [cytoplasm] → CoA [nucleus]

903. coenzyme A transport (r_1700)
   CoA [peroxisome] → CoA [cytoplasm]

904. cytidylate kinase (CMP) (r_1703)
   ATP + CMP → ADP + CDP  (cytoplasm)

905. CDP transport (r_1675)
   CDP [cytoplasm] → CDP [nucleus]

906. CDP transport (reversible) (r_1675_REV)
   CDP [nucleus] → CDP [cytoplasm]

907. CDP transport, cytoplasm-ER membrane (r_3539)
   CDP [cytoplasm] → CDP [endoplasmic reticulum membrane]

908. CDP transport, cytoplasm-ER membrane (reversible) (r_3539_REV)
   CDP [endoplasmic reticulum membrane] → CDP [cytoplasm]

909. ATP deamination (r_1722)
   ATP + H+ + H2O → ammonium + ITP  (cytoplasm)

910. ADP deamination (r_1724)
   ADP + H+ + H2O → ammonium + IDP  (cytoplasm)

911. deoxyadenosine transport (r_1728)
   2'-deoxyadenosine [extracellular] → 2'-deoxyadenosine [cytoplasm]

912. deoxycytidine transport (r_1731)
   deoxycytidine [extracellular] → deoxycytidine [cytoplasm]

913. deoxyguanosine transport (r_1732)
   2'-deoxyguanosine [extracellular] → 2'-deoxyguanosine [cytoplasm]

914. deoxyinosine transport (r_1733)
   2'-deoxyinosine [extracellular] → 2'-deoxyinosine [cytoplasm]

915. deoxyuridine transport (r_1735)
   2'-deoxyuridine [extracellular] → 2'-deoxyuridine [cytoplasm]
   Genes: C5DLT8_LACTC or C5DFC1_LACTC

916. deoxyuridine kinase (ATP:deoxyuridine) (r_1734)
   2'-deoxyuridine + ATP → ADP + dUMP + H+  (cytoplasm)

917. dUMP transport (r_1752)
   dUMP [cytoplasm] → dUMP [nucleus]

918. dUMP transport (reversible) (r_1752_REV)
   dUMP [nucleus] → dUMP [cytoplasm]

919. dephospho-CoA kinase (r_1736)
   3'-dephospho-CoA + ATP → ADP + CoA + H+  (cytoplasm)

920. dihydroneopterin triphosphate pyrophosphatase (r_1744)
   7,8-dihydroneopterin 3'-triphosphate + H2O → 7,8-dihydroneopterin 3'-phosphate + diphosphate + H+  (cytoplasm)

921. dihydroneopterin monophosphate dephosphorylase (No1) (r_0348No1)
   7,8-dihydroneopterin 3'-phosphate + H2O + 7.2527e-08 prot_C5DL53 → 7,8-dihydroneopterin + phosphate  (cytoplasm)
   Genes: GET3_LACTC

922. dhnpt transport (r_1738)
   7,8-dihydroneopterin [cytoplasm] → 7,8-dihydroneopterin [mitochondrion]

923. dhnpt transport (reversible) (r_1738_REV)
   7,8-dihydroneopterin [mitochondrion] → 7,8-dihydroneopterin [cytoplasm]

924. diphosphate transport (r_1747)
   diphosphate [cytoplasm] → diphosphate [peroxisome]

925. FMN adenylyltransferase (r_1790)
   ATP + FMN + H+ → diphosphate + FAD  (mitochondrion)
   Genes: C5DEE6_LACTC

926. formate transport (r_1794)
   formate [mitochondrion] → formate [cytoplasm]

927. formate transport (reversible) (r_1795_REV)
   formate [cytoplasm] → formate [extracellular]
   Genes: C5DMJ1_LACTC

928. formate transport (r_1795)
   formate [extracellular] → formate [cytoplasm]
   Genes: C5DMJ1_LACTC

929. fructose-1-phosphate kinase (r_1797)
   ATP + D-fructose 1-phosphate → ADP + D-fructose 1,6-bisphosphate + H+  (cytoplasm)

930. GDP transport (r_1801)
   GDP [Golgi] → GDP [cytoplasm]

931. GDP transport (r_1802)
   GDP [cytoplasm] → GDP [nucleus]

932. guanosine transport (r_1823)
   guanosine [extracellular] → guanosine [cytoplasm]

933. guanosine kinase (r_1821)
   ATP + guanosine → ADP + GMP + H+  (cytoplasm)

934. guanosine transport (r_1822)
   guanosine [cytoplasm] → guanosine [mitochondrion]

935. H+ diffusion (r_1824)
   H+ [extracellular] → H+ [cytoplasm]

936. H+ diffusion (r_1825)
   H+ [cytoplasm] → H+ [endoplasmic reticulum]

937. H+ diffusion (r_1826)
   H+ [cytoplasm] → H+ [Golgi]

938. H+ diffusion (r_1827)
   H+ [cytoplasm] → H+ [lipid particle]

939. H+ diffusion (r_1829)
   H+ [cytoplasm] → H+ [nucleus]

940. H+ diffusion (r_1830)
   H+ [cytoplasm] → H+ [peroxisome]

941. H+ diffusion (r_1831)
   H+ [cytoplasm] → H+ [vacuole]

942. hydrogen peroxide transport (r_1839)
   hydrogen peroxide [cytoplasm] → hydrogen peroxide [nucleus]

943. inosine transport (r_1848)
   inosine [extracellular] → inosine [cytoplasm]

944. insosine kinase (r_1850)
   ATP + inosine → ADP + H+ + IMP  (cytoplasm)

945. L-1-pyrroline-3-hydroxy-5-carboxylate spontaneous conversion to L-4-hydroxyglutamate semialdehyde (r_1871)
   1-pyrroline-3-hydroxy-5-carboxylic acid + H+ + H2O → L-4-hydroxyglutamic semialdehyde  (mitochondrion)

946. L-2-amino-3-oxobutanoate decarboxylation (spontaneous) (r_1872)
   H+ + L-2-amino-3-oxobutanoate → aminoacetone + CO2  (cytoplasm)

947. Aminoacetone:oxygen oxidoreductase(deaminating)(flavin-containing) (No1) (r_0200No1)
   aminoacetone + H2O + oxygen + 0.00019026 prot_C5DGP5 → ammonium + hydrogen peroxide + methylglyoxal  (cytoplasm)
   Genes: C5DGP5_LACTC

948. L-carnitine transport (r_1882)
   (R)-carnitine [mitochondrion] → (R)-carnitine [cytoplasm]
   Genes: C5DMD3_LACTC

949. L-isoleucine transport (r_1898)
   L-isoleucine [mitochondrion] → L-isoleucine [cytoplasm]

950. L-isoleucine transport (r_1203)
   H+ [vacuole] + L-isoleucine [cytoplasm] → H+ [cytoplasm] + L-isoleucine [vacuole]
   Genes: C5DCH0_LACTC

951. L-isoleucine transport (reversible) (r_1205_REV)
   H+ [cytoplasm] + L-isoleucine [cytoplasm] → H+ [extracellular] + L-isoleucine [extracellular]
   Genes: C5DK42_LACTC or C5DEC4_LACTC or C5DE01_LACTC or C5DCD1_LACTC or C5DIW4_LACTC or C5DK41_LACTC or C5E3G7_LACTC or Lachancea_thermotolerans@Seq_4646

952. L-isoleucine transport (r_1205)
   H+ [extracellular] + L-isoleucine [extracellular] → H+ [cytoplasm] + L-isoleucine [cytoplasm]
   Genes: C5DK42_LACTC or C5DEC4_LACTC or C5DE01_LACTC or C5DCD1_LACTC or C5DIW4_LACTC or C5DK41_LACTC or C5E3G7_LACTC or Lachancea_thermotolerans@Seq_4646

953. NADPH transport (r_1964)
   NADPH [cytoplasm] → NADPH [endoplasmic reticulum]

954. NH3 transport (r_1965)
   ammonium [cytoplasm] → ammonium [mitochondrion]

955. NMN transport (r_1972)
   NMN [extracellular] → NMN [cytoplasm]

956. NMN transport (r_1970)
   NMN [cytoplasm] → NMN [nucleus]

957. NMN transport (reversible) (r_1970_REV)
   NMN [nucleus] → NMN [cytoplasm]

958. NMN transport (r_1971)
   NMN [cytoplasm] → NMN [peroxisome]

959. NMN transport (reversible) (r_1971_REV)
   NMN [peroxisome] → NMN [cytoplasm]

960. O2 transport (r_1977)
   oxygen [cytoplasm] → oxygen [endoplasmic reticulum]

961. O2 transport (r_1978)
   oxygen [cytoplasm] → oxygen [mitochondrion]

962. O2 transport (r_1979)
   oxygen [extracellular] → oxygen [cytoplasm]

963. O2 transport (r_1980)
   oxygen [cytoplasm] → oxygen [peroxisome]

964. oxidized glutathione uniport (r_1990)
   glutathione disulfide [extracellular] → glutathione disulfide [cytoplasm]
   Genes: C5DGN5_LACTC or C5DH56_LACTC

965. phosphate transport (r_2008)
   phosphate [cytoplasm] → phosphate [vacuole]
   Genes: C5DBW9_LACTC or C5DKD0_LACTC

966. pyrophosphate transport (r_2032)
   diphosphate [cytoplasm] → diphosphate [mitochondrion]

967. riboflavin transport (r_2040)
   riboflavin [extracellular] → riboflavin [cytoplasm]
   Genes: C5DHH6_LACTC or C5DBB4_LACTC or C5DFW1_LACTC

968. ribose transporter (r_2041)
   D-ribose [extracellular] → D-ribose [cytoplasm]
   Genes: C5DDE9_LACTC or C5DC63_LACTC or C5DHA8_LACTC

969. thiamin phosphatase (r_2064)
   H2O + TMP → phosphate + thiamine  (cytoplasm)
   Genes: C5DDE6_LACTC or C5DFV5_LACTC

970. thiamine-phosphate kinase (r_2069)
   ATP + TMP → ADP + TDP  (cytoplasm)

971. thiamine diphosphate transport (r_1269)
   TDP [cytoplasm] → TDP [mitochondrion]
   Genes: C5DLC7_LACTC

972. water diffusion (r_2095)
   H2O [cytoplasm] → H2O [Golgi]

973. water diffusion (r_2096)
   H2O [cytoplasm] → H2O [mitochondrion]

974. water diffusion (r_2097)
   H2O [cytoplasm] → H2O [nucleus]

975. water diffusion (r_2098)
   H2O [cytoplasm] → H2O [peroxisome]

976. water diffusion (r_2099)
   H2O [cytoplasm] → H2O [vacuole]

977. xanthosine transport (r_2103)
   xanthosine [extracellular] → xanthosine [cytoplasm]

978. coenzyme A: cytoplasm to LP (r_2125)
   CoA [cytoplasm] → CoA [lipid particle]

979. proton leak (r_2129)
   H+ [cytoplasm] → H+ [mitochondrion]

980. H+ transport, cytoplasm-ER membrane (r_3525)
   H+ [cytoplasm] → H+ [endoplasmic reticulum membrane]

981. CO2 transport, cytoplasm-ER membrane (r_3527)
   CO2 [cytoplasm] → CO2 [endoplasmic reticulum membrane]

982. coenzyme A transport, cytoplasm-ER membrane (r_3528)
   CoA [cytoplasm] → CoA [endoplasmic reticulum membrane]

983. NADPH transport, cytoplasm-ER membrane (r_3529)
   NADPH [cytoplasm] → NADPH [endoplasmic reticulum membrane]

984. O2 transport, cytoplasm-ER membrane (r_3531)
   oxygen [cytoplasm] → oxygen [endoplasmic reticulum membrane]

985. NADH transport, cytoplasm-ER membrane (r_3532)
   NADH [cytoplasm] → NADH [endoplasmic reticulum membrane]

986. NAD transport, cytoplasm-ER membrane (r_3533)
   NAD [cytoplasm] → NAD [endoplasmic reticulum membrane]

987. diphosphate transport, cytoplasm-ER membrane (r_3536)
   diphosphate [cytoplasm] → diphosphate [endoplasmic reticulum membrane]

988. phosphate transport, cytoplasm-ER membrane (r_3537)
   phosphate [cytoplasm] → phosphate [endoplasmic reticulum membrane]

989. CMP transport, cytoplasm-ER membrane (r_3540)
   CMP [cytoplasm] → CMP [endoplasmic reticulum membrane]

990. ATP transport, cytoplasm-ER membrane (r_3543)
   ATP [cytoplasm] → ATP [endoplasmic reticulum membrane]

991. AMP transport, cytoplasm-ER membrane (r_3544)
   AMP [cytoplasm] → AMP [endoplasmic reticulum membrane]

992. NADPH transport, cytoplasm-lipid particle (r_3583)
   NADPH [cytoplasm] → NADPH [lipid particle]

993. ATP transport, cytoplasm-lipid particle (r_3585)
   ATP [cytoplasm] → ATP [lipid particle]

994. AMP transport, cytoplasm-lipid particle (r_3586)
   AMP [cytoplasm] → AMP [lipid particle]

995. diphosphate transport, cytoplasm-lipid particle (r_3587)
   diphosphate [cytoplasm] → diphosphate [lipid particle]

996. H2O transport, cytoplasm-lipid particle (r_3596)
   H2O [cytoplasm] → H2O [lipid particle]

997. ATP transport, cytoplasm-cell envelope (r_3601)
   ATP [cytoplasm] → ATP [cell envelope]

998. ADP transport, cytoplasm-cell envelope (r_3602)
   ADP [cytoplasm] → ADP [cell envelope]

999. H+ transport, cytoplasm-cell envelope (r_3603)
   H+ [cytoplasm] → H+ [cell envelope]

1000. phosphate transport, cytoplasm-cell envelope (r_3605)
   phosphate [cytoplasm] → phosphate [cell envelope]
   Genes: C5DKR5_LACTC or C5DBW9_LACTC or C5DKD0_LACTC

1001. H2O transport, cytoplasm-vacuolar membrane (r_3648)
   H2O [cytoplasm] → H2O [vacuolar membrane]

1002. phosphate transport, cytoplasm-vacuolar membrane (r_3649)
   phosphate [cytoplasm] → phosphate [vacuolar membrane]
   Genes: C5DBW9_LACTC or C5DKD0_LACTC

1003. H+ transport, cytoplasm-vacuolar membrane (r_3650)
   H+ [cytoplasm] → H+ [vacuolar membrane]

1004. ATP transport, cytoplasm-vacuolar membrane (r_3651)
   ATP [cytoplasm] → ATP [vacuolar membrane]

1005. ADP transport, cytoplasm-vacuolar membrane (r_3652)
   ADP [cytoplasm] → ADP [vacuolar membrane]

1006. carbon dioxide transport, cytoplasm-vacuolar membrane (r_3653)
   CO2 [cytoplasm] → CO2 [vacuolar membrane]

1007. H2O transport, cytoplasm-Golgi membrane (r_3662)
   H2O [cytoplasm] → H2O [Golgi membrane]

1008. phosphate transport, cytoplasm-Golgi membrane (r_3663)
   phosphate [cytoplasm] → phosphate [Golgi membrane]

1009. H+ transport, cytoplasm-Golgi membrane (r_3664)
   H+ [cytoplasm] → H+ [Golgi membrane]

1010. carbon dioxide transport, cytoplasm-Golgi membrane (r_3665)
   CO2 [cytoplasm] → CO2 [Golgi membrane]

1011. ATP transport, cytoplasm-Golgi membrane (r_3666)
   ATP [cytoplasm] → ATP [Golgi membrane]

1012. ADP transport, cytoplasm-Golgi membrane (r_3667)
   ADP [cytoplasm] → ADP [Golgi membrane]

1013. H2O transport, cytoplasm-mitochondrial membrane (r_3668)
   H2O [cytoplasm] → H2O [mitochondrial membrane]

1014. carbon dioxide transport, cytoplasm-mitochondrial membrane (r_3669)
   CO2 [cytoplasm] → CO2 [mitochondrial membrane]

1015. coenzyme A transport, mitochondrial membrane-cytoplasm (r_3680)
   CoA [mitochondrial membrane] → CoA [cytoplasm]
   Genes: C5DGN0_LACTC

1016. phosphate transport, ER-ER membrane (r_3940)
   phosphate [endoplasmic reticulum] → phosphate [endoplasmic reticulum membrane]

1017. H+ transport, mitochondrion-mitochondrial membrane (r_3957)
   H+ [mitochondrion] → H+ [mitochondrial membrane]

1018. CMP transport, mitochondrion-mitochondrial membrane (r_3959)
   CMP [mitochondrion] → CMP [mitochondrial membrane]
   Genes: C5DII5_LACTC

1019. phosphate transport, mitochondrion-mitochondrial membrane (r_3961)
   phosphate [mitochondrion] → phosphate [mitochondrial membrane]
   Genes: C5DBN4_LACTC or C5DC80_LACTC

1020. diphosphate transport, mitochondrion-mitochondrial membrane (r_3962)
   diphosphate [mitochondrion] → diphosphate [mitochondrial membrane]

1021. non-growth associated maintenance reaction (r_4046)
   ATP + H2O → ADP + H+ + phosphate  (cytoplasm)

1022. phytosphingosine [endoplasmic reticulum] SLIME rxn (r_4076)
   phytosphingosine [endoplasmic reticulum] → 0.317513 long-chain base backbone [endoplasmic reticulum] + 0.284483 C18:0 chain [cytoplasm]
   Note: NOTES: pseudo-reaction part of the SLIMEr formalism (PR #112); units in mg/gDWh

1023. long-chain base transport (r_4055)
   long-chain base backbone [endoplasmic reticulum] → long-chain base backbone [cytoplasm]
   Note: NOTES: pseudo-reaction part of the SLIMEr formalism (PR #112); units in mg/gDWh

1024. phytosphingosine 1-phosphate [endoplasmic reticulum] SLIME rxn (r_4077)
   phytosphingosine 1-phosphate [endoplasmic reticulum] → 0.397493 long-chain base phosphate backbone [endoplasmic reticulum] + 0.284483 C18:0 chain [cytoplasm]
   Note: NOTES: pseudo-reaction part of the SLIMEr formalism (PR #112); units in mg/gDWh

1025. long-chain base phosphate transport (r_4056)
   long-chain base phosphate backbone [endoplasmic reticulum] → long-chain base phosphate backbone [cytoplasm]
   Note: NOTES: pseudo-reaction part of the SLIMEr formalism (PR #112); units in mg/gDWh

1026. sphinganine [endoplasmic reticulum] SLIME rxn (r_4078)
   sphinganine [endoplasmic reticulum] → 0.302521 long-chain base backbone [endoplasmic reticulum] + 0.284483 C18:0 chain [cytoplasm]
   Note: NOTES: pseudo-reaction part of the SLIMEr formalism (PR #112); units in mg/gDWh

1027. sphinganine 1-phosphate [endoplasmic reticulum] SLIME rxn (r_4079)
   sphinganine 1-phosphate [endoplasmic reticulum] → 0.380485 long-chain base phosphate backbone [endoplasmic reticulum] + 0.284483 C18:0 chain [cytoplasm]
   Note: NOTES: pseudo-reaction part of the SLIMEr formalism (PR #112); units in mg/gDWh

1028. phosphatidylglycerol (1-16:0, 2-16:1) [mitochondrial membrane] SLIME rxn (r_4098)
   phosphatidylglycerol (1-16:0, 2-16:1) [mitochondrial membrane] → 0.720965 phosphatidylglycerol backbone [mitochondrial membrane] + 0.256429 C16:0 chain [cytoplasm] + 0.254413 C16:1 chain [cytoplasm]
   Note: NOTES: pseudo-reaction part of the SLIMEr formalism (PR #112); units in mg/gDWh

1029. phosphatidylglycerol transport (r_4060)
   phosphatidylglycerol backbone [mitochondrial membrane] → phosphatidylglycerol backbone [cytoplasm]
   Note: NOTES: pseudo-reaction part of the SLIMEr formalism (PR #112); units in mg/gDWh

1030. phosphatidylglycerol (1-16:1, 2-16:1) [mitochondrial membrane] SLIME rxn (r_4099)
   phosphatidylglycerol (1-16:1, 2-16:1) [mitochondrial membrane] → 0.71895 phosphatidylglycerol backbone [mitochondrial membrane] + 0.508826 C16:1 chain [cytoplasm]
   Note: NOTES: pseudo-reaction part of the SLIMEr formalism (PR #112); units in mg/gDWh

1031. phosphatidylglycerol (1-18:0, 2-16:1) [mitochondrial membrane] SLIME rxn (r_4100)
   phosphatidylglycerol (1-18:0, 2-16:1) [mitochondrial membrane] → 0.749019 phosphatidylglycerol backbone [mitochondrial membrane] + 0.254413 C16:1 chain [cytoplasm] + 0.284483 C18:0 chain [cytoplasm]
   Note: NOTES: pseudo-reaction part of the SLIMEr formalism (PR #112); units in mg/gDWh

1032. phosphatidylglycerol (1-18:1, 2-16:1) [mitochondrial membrane] SLIME rxn (r_4101)
   phosphatidylglycerol (1-18:1, 2-16:1) [mitochondrial membrane] → 0.747003 phosphatidylglycerol backbone [mitochondrial membrane] + 0.254413 C16:1 chain [cytoplasm] + 0.282467 C18:1 chain [cytoplasm]
   Note: NOTES: pseudo-reaction part of the SLIMEr formalism (PR #112); units in mg/gDWh

1033. phosphatidylglycerol (1-16:0, 2-18:1) [mitochondrial membrane] SLIME rxn (r_4102)
   phosphatidylglycerol (1-16:0, 2-18:1) [mitochondrial membrane] → 0.749019 phosphatidylglycerol backbone [mitochondrial membrane] + 0.256429 C16:0 chain [cytoplasm] + 0.282467 C18:1 chain [cytoplasm]
   Note: NOTES: pseudo-reaction part of the SLIMEr formalism (PR #112); units in mg/gDWh

1034. phosphatidylglycerol (1-16:1, 2-18:1) [mitochondrial membrane] SLIME rxn (r_4103)
   phosphatidylglycerol (1-16:1, 2-18:1) [mitochondrial membrane] → 0.747003 phosphatidylglycerol backbone [mitochondrial membrane] + 0.254413 C16:1 chain [cytoplasm] + 0.282467 C18:1 chain [cytoplasm]
   Note: NOTES: pseudo-reaction part of the SLIMEr formalism (PR #112); units in mg/gDWh

1035. cardiolipin (1-16:0, 2-16:1, 3-16:0, 4-16:1) [mitochondrial membrane] SLIME rxn (r_4104)
   cardiolipin (1-16:0, 2-16:1, 3-16:0, 4-16:1) [mitochondrial membrane] → 1.35185 cardiolipin backbone [mitochondrial membrane] + 0.512858 C16:0 chain [cytoplasm] + 0.508826 C16:1 chain [cytoplasm]
   Note: NOTES: pseudo-reaction part of the SLIMEr formalism (PR #112); units in mg/gDWh

1036. cardiolipin transport (r_4061)
   cardiolipin backbone [mitochondrial membrane] → cardiolipin backbone [cytoplasm]
   Note: NOTES: pseudo-reaction part of the SLIMEr formalism (PR #112); units in mg/gDWh

1037. cardiolipin (1-16:0, 2-16:1, 3-16:1, 4-16:1) [mitochondrial membrane] SLIME rxn (r_4105)
   cardiolipin (1-16:0, 2-16:1, 3-16:1, 4-16:1) [mitochondrial membrane] → 1.34782 cardiolipin backbone [mitochondrial membrane] + 0.256429 C16:0 chain [cytoplasm] + 0.763239 C16:1 chain [cytoplasm]
   Note: NOTES: pseudo-reaction part of the SLIMEr formalism (PR #112); units in mg/gDWh

1038. cardiolipin (1-16:0, 2-16:1, 3-18:0, 4-16:1) [mitochondrial membrane] SLIME rxn (r_4106)
   cardiolipin (1-16:0, 2-16:1, 3-18:0, 4-16:1) [mitochondrial membrane] → 1.37991 cardiolipin backbone [mitochondrial membrane] + 0.256429 C16:0 chain [cytoplasm] + 0.508826 C16:1 chain [cytoplasm] + 0.284483 C18:0 chain [cytoplasm]
   Note: NOTES: pseudo-reaction part of the SLIMEr formalism (PR #112); units in mg/gDWh

1039. cardiolipin (1-16:0, 2-16:1, 3-18:1, 4-16:1) [mitochondrial membrane] SLIME rxn (r_4107)
   cardiolipin (1-16:0, 2-16:1, 3-18:1, 4-16:1) [mitochondrial membrane] → 1.37587 cardiolipin backbone [mitochondrial membrane] + 0.256429 C16:0 chain [cytoplasm] + 0.508826 C16:1 chain [cytoplasm] + 0.282467 C18:1 chain [cytoplasm]
   Note: NOTES: pseudo-reaction part of the SLIMEr formalism (PR #112); units in mg/gDWh

1040. cardiolipin (1-16:0, 2-16:1, 3-16:0, 4-18:1) [mitochondrial membrane] SLIME rxn (r_4108)
   cardiolipin (1-16:0, 2-16:1, 3-16:0, 4-18:1) [mitochondrial membrane] → 1.37991 cardiolipin backbone [mitochondrial membrane] + 0.512858 C16:0 chain [cytoplasm] + 0.254413 C16:1 chain [cytoplasm] + 0.282467 C18:1 chain [cytoplasm]
   Note: NOTES: pseudo-reaction part of the SLIMEr formalism (PR #112); units in mg/gDWh

1041. cardiolipin (1-16:0, 2-16:1, 3-16:1, 4-18:1) [mitochondrial membrane] SLIME rxn (r_4109)
   cardiolipin (1-16:0, 2-16:1, 3-16:1, 4-18:1) [mitochondrial membrane] → 1.37587 cardiolipin backbone [mitochondrial membrane] + 0.256429 C16:0 chain [cytoplasm] + 0.508826 C16:1 chain [cytoplasm] + 0.282467 C18:1 chain [cytoplasm]
   Note: NOTES: pseudo-reaction part of the SLIMEr formalism (PR #112); units in mg/gDWh

1042. cardiolipin (1-16:1, 2-16:1, 3-16:0, 4-16:1) [mitochondrial membrane] SLIME rxn (r_4110)
   cardiolipin (1-16:1, 2-16:1, 3-16:0, 4-16:1) [mitochondrial membrane] → 1.34984 cardiolipin backbone [mitochondrial membrane] + 0.256429 C16:0 chain [cytoplasm] + 0.763239 C16:1 chain [cytoplasm]
   Note: NOTES: pseudo-reaction part of the SLIMEr formalism (PR #112); units in mg/gDWh

1043. cardiolipin (1-16:1, 2-16:1, 3-16:1, 4-16:1) [mitochondrial membrane] SLIME rxn (r_4111)
   cardiolipin (1-16:1, 2-16:1, 3-16:1, 4-16:1) [mitochondrial membrane] → 1.3458 cardiolipin backbone [mitochondrial membrane] + 1.01765 C16:1 chain [cytoplasm]
   Note: NOTES: pseudo-reaction part of the SLIMEr formalism (PR #112); units in mg/gDWh

1044. cardiolipin (1-16:1, 2-16:1, 3-18:0, 4-16:1) [mitochondrial membrane] SLIME rxn (r_4112)
   cardiolipin (1-16:1, 2-16:1, 3-18:0, 4-16:1) [mitochondrial membrane] → 1.37789 cardiolipin backbone [mitochondrial membrane] + 0.763239 C16:1 chain [cytoplasm] + 0.284483 C18:0 chain [cytoplasm]
   Note: NOTES: pseudo-reaction part of the SLIMEr formalism (PR #112); units in mg/gDWh

1045. cardiolipin (1-16:1, 2-16:1, 3-18:1, 4-16:1) [mitochondrial membrane] SLIME rxn (r_4113)
   cardiolipin (1-16:1, 2-16:1, 3-18:1, 4-16:1) [mitochondrial membrane] → 1.37386 cardiolipin backbone [mitochondrial membrane] + 0.763239 C16:1 chain [cytoplasm] + 0.282467 C18:1 chain [cytoplasm]
   Note: NOTES: pseudo-reaction part of the SLIMEr formalism (PR #112); units in mg/gDWh

1046. cardiolipin (1-16:1, 2-16:1, 3-16:0, 4-18:1) [mitochondrial membrane] SLIME rxn (r_4114)
   cardiolipin (1-16:1, 2-16:1, 3-16:0, 4-18:1) [mitochondrial membrane] → 1.37789 cardiolipin backbone [mitochondrial membrane] + 0.256429 C16:0 chain [cytoplasm] + 0.508826 C16:1 chain [cytoplasm] + 0.282467 C18:1 chain [cytoplasm]
   Note: NOTES: pseudo-reaction part of the SLIMEr formalism (PR #112); units in mg/gDWh

1047. cardiolipin (1-16:1, 2-16:1, 3-16:1, 4-18:1) [mitochondrial membrane] SLIME rxn (r_4115)
   cardiolipin (1-16:1, 2-16:1, 3-16:1, 4-18:1) [mitochondrial membrane] → 1.37386 cardiolipin backbone [mitochondrial membrane] + 0.763239 C16:1 chain [cytoplasm] + 0.282467 C18:1 chain [cytoplasm]
   Note: NOTES: pseudo-reaction part of the SLIMEr formalism (PR #112); units in mg/gDWh